2021364.4 (emmamglass/bacterialvaginosis_interactions), a genome-scale metabolic model of Bifidobacteriaceae bacterium N170: subsystems with one or two reactions
The model file names no subsystems; reactions are grouped by the subsystem or pathway that their identifiers have in BiGG, VMH, KEGG or MetaCyc, so a group may be only a fragment of its pathway.
Identifiers like gva:HMPREF0424_1201 are KEGG genes, often of other species, which seem to stand in for this genome's matching genes.

1. Biotin:CoA ligase (AMP-forming), EC 6.2.1.11, 6.3.4.10, 6.3.4.11
   BIOT + ATP => Biotinyl-5-AMP + PPi  (cytosol)
   Genes: gva:HMPREF0424_1201 or dga:DEGR_01000
2. Biotinyl-5'-AMP:apo-[carboxylase] ligase (AMP-forming), EC 6.3.4.10, 6.3.4.11, 6.3.4.15
   Apo-[carboxylase] + Biotinyl-5-AMP <=> Holo-[carboxylase] + AMP + 2 H+  (cytosol)
   Genes: gva:HMPREF0424_1201 or dga:DEGR_01000
Subsystem: Biotin metabolism

1. Acetyl-CoA:aralkylamine N-acetyltransferase, EC 2.3.1.87
   Acetyl-CoA + Serotonin => N-Acetylserotonin + CoA + H+  (cytosol)
   Genes: sff:FOB90_08355
2. Indole Acetamide Hydrolase, EC 3.5.1.4
   Indole-3-acetamide + H2O => Indoleacetate + NH3  (cytosol)
   Genes: lagg:B0E33_10030 or vei:Veis_0353
Subsystem: Tryptophan metabolism

1. Acrylamidase, EC 3.5.1.4
   Acrylamide + H2O => Acrylate + NH3  (cytosol)
   Genes: lagg:B0E33_10030 or vei:Veis_0353
Subsystem: Styrene degradation

1. Complex_II, EC 1.3.5.1
   Succinate + Q <=> Fumarate + QH2  (cytosol)
   Genes: gvg:HMPREF0421_20564 or gvh:HMPREF9231_0611
2. Fumarate Hydratase, EC 4.2.1.2
   L-Malate <=> H2O + Fumarate  (cytosol)
   Genes: ccv:CCV52592_0433
Subsystem: Citrate cycle (TCA cycle)

1. Fructose-Bisphosphate Aldolase, Putative, EC 4.1.2.13
   Glyceraldehyde3-phosphate + Glycerone-phosphate <=> D-fructose-1,6-bisphosphate  (cytosol)
   Genes: gvg:HMPREF0421_20056
2. carbon-monoxide,water:ferredoxin oxidoreductase, EC 1.2.7.4
   CO2 + 3 H+ + Reducedferredoxin <=> CO + H2O + Oxidizedferredoxin  (cytosol)
   Genes: cthm:CFE_0172
Subsystem: Methane metabolism

1. Chloroacetic acid halidohydrolase, EC 3.8.1.2, 3.8.1.3
   Chloroacetic acid + H2O <=> Cl- + Glycolate + H+  (cytosol)
   Genes: gvg:HMPREF0421_20683
Subsystem: Chlorocyclohexane and chlorobenzene degradation

1. 1-deoxy-1-imino-D-erythrose 4-phosphate synthase, EC 2.2.1.1
   ribose-5-phosphate + Aminofructose 6-phosphate <=> Iminoerythrose 4-phosphate + Sedoheptulose7-phosphate  (cytosol)
   Genes: gva:HMPREF0424_0902 or apv:Apar_0129
Subsystem: Biosynthesis of ansamycins

1. Udp-N-Acetyl-D-Glucosamine:Undecaprenyl-Phosphate N-Acetyl-D-Glucosamine Phosphotransferase, EC 2.7.8.33
   UDP-N-acetylglucosamine + Undecaprenylphosphate <=> Undecaprenyl diphospho N-acetyl-glucosamine + UMP  (cytosol)
   Genes: gvg:HMPREF0421_20944
Subsystem: enterobacterial common antigen biosynthesis

1. 1D-myo-Inositol 1-phosphate phosphohydrolase, EC 3.1.3.25
   Inositol 1-phosphate + H2O => L-Inositol + Phosphate  (cytosol)
   Genes: gvg:HMPREF0421_20796
2. 1D-myo-Inositol 4-phosphate phosphohydrolase, EC 3.1.3.25
   Inositol 4-phosphate + H2O => Phosphate + L-Inositol  (cytosol)
   Genes: gvg:HMPREF0421_20796
Subsystem: Inositol phosphate metabolism

1. cis-3-Chloro-2-propene-1-ol:NAD+ oxidoreductase, EC 1.1.1.1
   cis-3-Chloro-2-propene-1-ol + NAD <=> cis-3-Chloroallyl aldehyde + NADH + H+  (cytosol)
   Genes: gvg:HMPREF0421_20841 or gvh:HMPREF9231_0240
2. Reduced Ferredoxin:Acetylene Oxidoreductase (Atp-Hydrolysing), EC 1.18.6.1
   Ethyne + H2O + ATP + H+ + Reducedferredoxin <=> Ethylene + ADP + Phosphate + Oxidizedferredoxin  (cytosol)
   Genes: cyp:PCC8801_1785
Subsystem: Chloroalkane and chloroalkene degradation

1. Alcohol:Nad+ Oxidoreductase, EC 1.1.1.1
   (2-Naphthyl)methanol + NAD <=> 2-Naphthaldehyde + NADH + H+  (cytosol)
   Genes: gvg:HMPREF0421_20841 or gvh:HMPREF9231_0240
2. 1-Hydroxymethylnaphthalene:Nad+ Oxidoreductase, EC 1.1.1.1
   1-Naphthalenemethanol + NAD <=> 1-Naphthaldehyde + NADH + H+  (cytosol)
   Genes: gvg:HMPREF0421_20841 or gvh:HMPREF9231_0240
Subsystem: Naphthalene degradation

1. primary_alcohol:NAD+ oxidoreductase, EC 1.1.1.1, 1.1.1.71
   1-Alcohol + NAD <=> RCHO + NADH + H+  (cytosol)
   Genes: gvg:HMPREF0421_20841 or gvh:HMPREF9231_0240
2. Acetyl-Coa C-Acyltransferase, Putative / 3-Ketoacyl-Coa Thiolase, Putative, EC 2.3.1.9
   2 Acetyl-CoA <=> Acetoacetyl-CoA + CoA  (cytosol)
   Genes: gvh:HMPREF9231_0432
Subsystem: Fatty Acid Degradation

1. Retinol Dehydrogenase, EC 1.1.1.1, 1.1.1.105
   Retinol + NAD <=> Retinal + NADH + H+  (cytosol)
   Genes: gvg:HMPREF0421_20841
Subsystem: Retinol metabolism

1. Acetyl-Coa C-Acyltransferase, Putative / 3-Ketoacyl-Coa Thiolase, Putative, EC 2.3.1.16, 2.3.1.9
   Butyryl-CoA + Acetyl-CoA <=> 3-Oxohexanoyl-CoA + CoA  (cytosol)
   Genes: gvh:HMPREF9231_0432
Subsystem: Fatty acid elongation

1. 4-amino-5-aminomethyl-2-methylpyrimidine aminohydrolase, EC 3.5.99.2
   NH3 + Toxopyrimidine => (4-amino-2-methylpyrimidin-5-yl)methanaminium + H2O + H+  (cytosol)
   Genes: gvh:HMPREF9231_0569
Subsystem: base-degraded thiamine salvage

1. ALAR, EC 5.1.1.1
   L-Alanine <=> D-Alanine  (cytosol)
   Genes: coa:DR71_1499 or gvg:HMPREF0421_20911 or rrs:RoseRS_2559
2. ALAALAr, EC 6.3.2.4
   ATP + 2 D-Alanine => ADP + Phosphate + H+ + Ala-Ala  (cytosol)
   Genes: gvg:HMPREF0421_20313
Subsystem: D-Alanine metabolism

1. Glu-Trna(Gln):L-Glutamine Amido-Ligase(Adp-Forming), EC 6.3.5.7
   Glu-tRNA(Gln) + H2O + ATP + L-Glutamine <=> Gln-tRNA(Gln) + ADP + Phosphate + L-Glutamate + H+  (cytosol)
   Genes: gvg:HMPREF0421_20065 or gva:HMPREF0424_0106 or gvg:HMPREF0421_20064 or gva:HMPREF0424_0105
2. Asp-tRNA(Asn):L-glutamine amido-ligase (ADP-forming), EC 6.3.5.6
   Asn-tRNA(Asn) + ADP + Phosphate + L-Glutamate + 2 H+ <=> Asp-tRNA(Asn) + H2O + ATP + L-Glutamine  (cytosol)
   Genes: gvg:HMPREF0421_20065 or gva:HMPREF0424_0106 or gvg:HMPREF0421_20064 or gva:HMPREF0424_0105
Subsystem: Aminoacyl-tRNA biosynthesis

1. Carbonic acid hydro-lyase, EC 4.2.1.1
   H+ + H2CO3 <=> CO2 + H2O  (cytosol)
   Genes: gvh:HMPREF9231_0030
Subsystem: cyanate degradation

1. 5-Amino-2-oxopentanoate:2-oxoglutarate aminotransferase, EC 2.6.1.9
   imidazole acetol-phosphate + L-Glutamate <=> L-histidinol-phosphate + 2-Oxoglutarate  (cytosol)
   Genes: gvh:HMPREF9231_0222
Subsystem: Histidine metabolism

1. O3-Acetyl-L-serine acetate-lyase (adding hydrogen sulfide), EC 2.5.1.47
   O-Acetyl-L-serine + Selenide <=> Selenocysteine + Acetate  (cytosol)
   Genes: pfla:Pflav_073950 or gvg:HMPREF0421_21031
Subsystem: superpathway of seleno-compound metabolism

1. 2-Dehydro-3-Deoxy-D-Pentonate Glycolaldehyde-Lyase (Pyruvate-Forming), EC 4.1.2.28
   2-Dehydro-3-deoxy-D-xylonate <=> Pyruvate + Glycolaldehyde  (cytosol)
   Genes: gvh:HMPREF9231_0874 or est:DN752_12410
2. GALU, EC 2.7.7.9
   UTP + Glucose-1-phosphate <=> PPi + UDP-glucose  (cytosol)
   Genes: gvh:HMPREF9231_0746
Subsystem: Pentose and glucuronate interconversions

1. FMN reductase, EC 1.5.1.-, 1.5.1.29, 1.5.1.38
   NADPH + FMN + H+ <=> FMNH2 + NADP  (cytosol)
   Genes: gvh:HMPREF9231_0112
Subsystem: Butirosin and neomycin biosynthesis

1. Adenylyl-Molybdopterin:Molybdate Molybdate Transferase (Amp-Forming), EC 2.10.1.1
   Molybdate + 5'-O-{[({[(5aR,8R,9aR)-2-amino-4-oxo-6-sulfanyl-7-sulfido-3,5,5a,8,9a,10-hexahydro-4H-pyrano[3,2-g]pteridin-8-yl]methoxy}phosphinato)oxy]phosphinato}adenosine + H+ <=> Mo-molybdopterin + H2O + AMP  (cytosol)
   Genes: iva:Isova_2221 or aai:AARI_04680
Subsystem: molybdenum cofactor biosynthesis

1. Estrone 3-sulfate sulfohydrolase, EC 3.1.6.1, 3.1.6.2
   Estrone 3-sulfate + H2O => Estrone + Sulfate + H+  (cytosol)
   Genes: vir:X953_15095
Subsystem: Steroid hormone biosynthesis

1. N-Acetyl-D-galactosaminyl-(N-acetylneuraminyl)-D-galactosyl-D- glucosylceramide N-acetylhexosaminohydrolase, EC 3.2.1.52
   GM2 + H2O <=> N-Acetyl-beta-D-galactosamine + GM3  (cytosol)
   Genes: acel:acsn021_26320 or gdj:Gdia_1396
Subsystem: Glycosphingolipid biosynthesis - ganglio series

1. Cytosol Aminopeptidase, EC 3.4.11.1, 3.4.11.2, 3.4.11.23
   R-S-Cysteinylglycine + H2O <=> R-S-Alanine + Glycine  (cytosol)
   Genes: gvg:HMPREF0421_21190
2. L-cysteinylglycine dipeptidase, EC 3.4.11.1, 3.4.11.2, 3.4.11.23
   Cys-Gly + H2O <=> Glycine + L-Cysteine  (cytosol)
   Genes: gvg:HMPREF0421_21190
Subsystem: Glutathione metabolism

1. rxn07486, EC 2.7.1.69
   L-Ascorbate + Protein N-pros-phosphohistidine <=> L-Ascorbate 6-phosphate + Protein histidine  (cytosol)
   Genes: gvh:HMPREF9231_0676
Subsystem: Ascorbate and aldarate metabolism

1. GDPmannose:dolichyl-phosphate O-beta-D-mannosyltransferase, EC 2.4.1.83
   GDP-mannose + Dolichyl phosphate + H+ <=> Dolichyl phosphate D-mannose + GDP  (cytosol)
   Genes: dti:Desti_4859
Subsystem: N-Glycan biosynthesis

1. Hydroxymethylglutaryl Coa Synthase, Mitochondrial, EC 2.3.3.10, 4.1.3.5
   H2O + Acetyl-CoA + Acetoacetyl-CoA => CoA + H+ + HMG-CoA  (cytosol)
   Genes: gvg:HMPREF0421_21109
Subsystem: Synthesis and degradation of ketone bodies

1. S-Methyl-5'-Thioadenosine Amidohydrolase, EC 3.5.4.31
   H2O + H+ + 5-Methylthioadenosine <=> 5'-Deoxy-5'-methylthioinosine + NH3  (cytosol)
   Genes: mew:MSWAN_0085
Subsystem: S-methyl-5'-thioadenosine degradation III

1. (R)-Prunasin beta-D-glucohydrolase, EC 3.2.1.118
   H2O + (R)-Prunasin <=> Mandelonitrile + ALPHA-D-GLUCOSE  (cytosol)
   Genes: now:GBF35_11770
2. amygdalin beta-glucosidase, EC 3.2.1.117
   (R)-Prunasin + ALPHA-D-GLUCOSE <=> (R)-Amygdalin + H2O  (cytosol)
   Genes: now:GBF35_11770
Subsystem: Cyanoamino acid metabolism

1. Beta-D-Glucosyl-2-Coumarinate Glucohydrolase, EC 3.2.1.21
   beta-D-Glucosyl-2-coumarinate + H2O <=> 2-Coumarinate + beta-D-Glucose  (cytosol)
   Genes: now:GBF35_11770
Subsystem: Phenylpropanoid biosynthesis

1. 3-Ketolactose Hydrolase, EC 3.2.1.23
   3-Ketolactose + H2O <=> 3-Keto-beta-D-galactose + beta-D-Glucose  (cytosol)
   Genes: lrs:PX52LOC_03356
Subsystem: lactose degradation II

1. 4-isopropenyl-7-methyloxepan-2-one lactonohydrolase, EC 3.1.1.83
   (4S,7R)-4-Isopropenyl-7-methyl-2-oxo-oxepanone + H2O => (3S)-6-Hydroxy-3-isopropenyl-heptanoate + H+  (cytosol)
   Genes: lmoi:VV02_08280
Subsystem: Limonene and pinene degradation

1. epsilon-Caprolactone lactonohydrolase, EC 3.1.1.-, 3.1.1.17
   2-Oxepanone + H2O => 6-Hydroxyhexanoate + H+  (cytosol)
   Genes: lmoi:VV02_08280
Subsystem: Caprolactam degradation

1. alkanesulfonate, reduced-FMN:oxygen oxidoreductase, EC 1.14.14.5
   Alkanesulfonate + O2 + FMNH2 <=> H2O + FMN + Sulfite + RCHO  (cytosol)
   Genes: pam:PANA_1376
Subsystem: Sulfur metabolism

1. rxn41427_c, EC 2.8.1.m
   2 Reduced-ferredoxins + 3 H+ + H2S + L-Aspartate4-semialdehyde <=> 2 Oxidized-ferredoxins + H2O + Homocysteine  (cytosol)
Subsystem: L-methionine biosynthesis IV (archaea)

1. rxn46348_c, EC 1.3.1.101
   8 NAD(P)+ + (2S)-2,3-bis{[(3R,7R,11R)-3,7,11,15-tetramethylhexadecyl]oxy}propyl phosphate <=> 2,3-Bis-O-(geranylgeranyl)glycerol 1-phosphate + 8 NADH-P-OR-NOP + 8 H+  (cytosol)
2. rxn45744_c
   16 Oxidized-ferredoxins + (2S)-2,3-bis{[(3R,7R,11R)-3,7,11,15-tetramethylhexadecyl]oxy}propyl phosphate <=> 16 H+ + 2,3-Bis-O-(geranylgeranyl)glycerol 1-phosphate + 16 Reduced-ferredoxins  (cytosol)
Subsystem: archaetidylserine and archaetidylethanolamine biosynthesis

1. rxn11510, EC 2.7.1.-, 2.7.1.218
   fructoselysine + ATP <=> Fructoselysine 6-phosphate + ADP + H+  (cytosol)
2. R08125, EC 3.5.-.-
   H2O + Fructoselysine 6-phosphate <=> L-Lysine + beta-D-Glucose 6-phosphate  (cytosol)
Subsystem: fructoselysine and psicoselysine degradation

1. 4,4'-Diapophytoene:Fad Oxidoreductase, EC 1.3.8.o
   4,4'-Diaponeurosporene + 3 FADH2 => Dehydrosqualene + 3 FAD  (cytosol)
2. 4,4'-Diapophytoene:Fad Oxidoreductase, EC 1.3.8.2
   Dehydrosqualene => 4,4'-Diaponeurosporene + 6 H+  (cytosol)
Subsystem: Carotenoid biosynthesis

1. Udp-N-Acetyl-D-Mannosamine:N-Acetyl-Beta-D-Glucosaminyldiphosphoundecaprenol Beta-1,4-N-Acetylmannosaminyltransferase, EC 2.4.1.187
   Undecaprenyl diphospho N-acetyl-glucosamine + UDP-N-acetyl-D-mannosamine <=> N-Acetyl-beta-D-mannosaminyl-1,4-N-acetyl-D- glucosaminyldiphosphoundecaprenol + UDP  (cytosol)
Subsystem: poly(ribitol phosphate) wall teichoic acid biosynthesis I (B. subtilis)

1. Ubiquinol Oxidase, EC 1.10.3.-
   O2 [extracellular] + 4 H+ [extracellular] + 2 Ubiquinol-8 [extracellular] => 2 H2O [cytosol] + 4 H+ [cytosol] + 2 Ubiquinone-8 [cytosol]
Subsystem: pyruvate to cytochrome bo oxidase electron transfer

1. Acyl-Coa:Sn-Glycerol-3-Phosphate 1-O-Acyltransferase, EC 2.3.1.15
   Glycerol-3-phosphate + strcoa <=> CoA + 1-octadecanoyl-sn-glycerol 3-phosphate  (cytosol)
Subsystem: superpathway of phospholipid biosynthesis I (bacteria)

1. rxn42436_c, EC 2.6.1.77
   Hypotaurine + Pyruvate <=> 2-sulfinoacetaldehyde + L-Alanine  (cytosol)
2. rxn44232_c
   H2O + 2-sulfinoacetaldehyde <=> Acetaldehyde + Sulfite  (cytosol)
Subsystem: hypotaurine degradation

1. RXN-11126
   2 N5-formyl-N5-hydroxy-L-ornithine + L-Lysine + L-2,4-Diaminobutyrate + L-Glutamate + L-Arginine + 2 L-Serine + L-Tyrosine + 2 L-Threonine <=> ferribactin + 12 H2O  (cytosol)
2. rxn42091_c
   11 ATP + L-Glutamate + L-Lysine + L-Arginine + 2 L-Serine + L-Tyrosine + 2 L-Threonine + L-2,4-Diaminobutyrate + 2 N5-formyl-N5-hydroxy-L-ornithine <=> H2O + 11 PPi + 11 AMP + 22 H+ + ferribactin  (cytosol)
Subsystem: pyoverdine I biosynthesis

1. rxn46555_c
   3 H2O + Cellotetraose <=> 4 D-Glucose  (cytosol)
Subsystem: cellulose degradation I (cellulosome)

1. Anthranilate Hydroxylase, EC 1.14.12.1
   O2 + 3 H+ + Anthranilate + NADH-P-OR-NOP <=> Catechol + CO2 + NH3 + NAD(P)+  (cytosol)
Subsystem: indole-3-acetate degradation

1. SULFITE-REDUCTASE-FERREDOXIN-RXN, EC 1.8.7.1
   3 H2O + H2S + 6 Oxidized-ferredoxins <=> 6 H+ + Sulfite + 6 Reduced-ferredoxins  (cytosol)
Subsystem: assimilatory sulfate reduction II

1. squalene synthase, EC 2.5.1.21
   2 Farnesyldiphosphate + NADH-P-OR-NOP <=> 2 PPi + H+ + Supraene + NAD(P)+  (cytosol)
Subsystem: superpathway of ergosterol biosynthesis I

1. bifurcating [FeFe] hydrogenase, EC 1.12.1.4
   NAD + 2 H2 + 2 Oxidized-ferredoxins <=> NADH + 3 H+ + 2 Reduced-ferredoxins  (cytosol)
Subsystem: hydrogen production I

1. RXN-9458.ce
   2 Fe2+ [extracellular] <=> 2 Fe2+ [cytosol]
Subsystem: iron reduction and absorption